A0A8I6G4V0
Organism: Rattus norvegicus (translated from human by orthology)
Identifier: A0A8I6G4V0

Regulation collected from pathway and interaction resources:
A0A8I6G4V0 acts on A0A8I6G4V0 [HINT, PhosphoSite, phosphoELM; PMID 18258260, 12138090, 9016777]
A0A8J8XNH3 acts on A0A8I6G4V0 [DOMINO, HINT, HPRD, Lit-BM-17, PhosphoPoint; PMID 12138090, 16741966]
A6HJQ8 acts on A0A8I6G4V0 [PhosphoPoint, SPIKE; PMID 14743216, 17145710]
Map3k1 acts on A0A8I6G4V0 [PhosphoPoint, SPIKE; PMID 14743216, 17145710]
Prkca acts on A0A8I6G4V0 [HPRD, PhosphoPoint, PhosphoSite, SIGNOR; PMID 12138090, 9016777]
Signalling regulators without a cited paper, each activates A0A8I6G4V0: Eif5b, Eif6 [Wang]
Myc (Myc proto-oncogene protein) induces transcription of A0A8I6G4V0 [DoRothEA-A, ENCODE-proximal, HOCOMOCO, HTRI, HTRIdb, JASPAR, RegNetwork, TFactS, TRED, DoRothEA confidence A; PMID 11085504, 12695333]
A0A0G2JSI8 regulates transcription of A0A8I6G4V0 [HTRIdb; PMID 20610535]
Binding partners, no direction known: A0A8I5ZVN3 [HINT, Wang; PMID 25957688, 31160784, 35674491, 36259929, 36909531, 37020024, 37410842, 38383789]; A0A8I6AM85 [HINT, Wang; PMID 25957688, 26496610, 31160784, 35674491, 36259929, 36909531, 37020024, 37410842, 38383789]; A6K1C4 [HINT, Wang; PMID 25957688, 31160784, 35674491, 36259929, 36909531, 37020024, 37410842, 38383789]; LOC134480579 [HINT, Wang; PMID 25957688, 31160784, 35674491, 36259929, 36909531, 37020024, 37410842, 38383789]; LOC134480843 [HINT, Wang; PMID 25957688, 31160784, 35674491, 36259929, 36909531, 37020024, 37410842, 38383789]; Psen1 [DIP, Lit-BM-17; PMID 10508860]; Rpl11 [HINT, Wang; PMID 26496610, 35271311]; Rpl19 [HINT, Wang; PMID 26496610, 35271311]; Rpl21-ps25 [HINT, Wang; PMID 25957688, 31160784, 35674491, 36259929, 36909531, 37020024, 37410842, 38383789]; Rpl4-ps1 [HINT, Wang; PMID 26496610, 35271311]; Rpl5 [HINT, Wang; PMID 25957688, 26496610, 31160784, 35271311, 35674491, 36259929, 36909531, 37020024, 37410842, 38383789]; Rps16 [HINT, Wang; PMID 26496610, 35271311]; Src [DOMINO, HINT; PMID 12138090, 16741966]; Tbpl1 [HPRD, SPIKE; PMID 16169070]